N(7)-methylguanine-tRNA biosynthesis in Oceanobacillus arenosus

Class: tRNA modification. Proteins placed by automatic annotation (unreviewed entries).

Member: tRNA (guanine(46)-N(7))-methyltransferase (EC 2.1.1.33). Genes: trmB (CWR48_12130, A0A3D8PRI7)
  guanosine(46) in tRNA + S-adenosyl-L-methionine = N(7)-methylguanosine(46) in tRNA + S-adenosyl-L-homocysteine [RHEA:42708]
